UMP biosynthesis via de novo pathway in Mucilaginibacter ginkgonis

Class: Pyrimidine metabolism. Proteins placed by automatic annotation (unreviewed entries).

Sub-pathway: (S)-dihydroorotate from bicarbonate
Step 1 of 3: carbamoyl-phosphate synthase (glutamine-hydrolyzing) (EC 6.3.5.5); glutaminase (EC 3.5.1.2). Genes: carA (GO620_009065, A0A6I4I0A8)
  hydrogencarbonate + L-glutamine + 2 ATP + H2O = carbamoyl phosphate + L-glutamate + 2 ADP + phosphate + 2 H(+) [RHEA:18633]
  L-glutamine + H2O = L-glutamate + NH4(+) [RHEA:15889]
Step 2 of 3: aspartate carbamoyltransferase (EC 2.1.3.2). Genes: pyrB (GO620_010670, A0A6I4INP7)
  carbamoyl phosphate + L-aspartate = N-carbamoyl-L-aspartate + phosphate + H(+) [RHEA:20013]

Sub-pathway: orotate from (S)-dihydroorotate (quinone route)
Step 1 of 1: dihydroorotate dehydrogenase (quinone) (EC 1.3.5.2). Genes: pyrD (GO620_004505, A0A6I4I512)
  (S)-dihydroorotate + a quinone = orotate + a quinol [RHEA:30187]

Sub-pathway: UMP from orotate
Step 1 of 2: orotate phosphoribosyltransferase (EC 2.4.2.10). Genes: pyrE (GO620_002745, A0A6I4HUL3)
  orotidine 5'-phosphate + diphosphate = orotate + 5-phospho-alpha-D-ribose 1-diphosphate [RHEA:10380]
Step 2 of 2: orotidine-5'-phosphate decarboxylase (EC 4.1.1.23). Genes: pyrF (GO620_004470, A0A6I4I265)
  orotidine 5'-phosphate + H(+) = UMP + CO2 [RHEA:11596]
